A KEGG organism pathway
Organism: Acinetobacter suaedae (Prokaryotes > Bacteria > other Gammaproteobacteria > Acinetobacter)
Derived from the reference map by orthology, which does not show that the pathway is active here.
Only part of this genome's gene assignments is listed here.

Reaction sequence 1 (genes listed for only part of it)
(1) Palmitoyl-CoA => trans-Hexadec-2-enoyl-CoA. Palmitoyl-CoA + FAD <=> trans-Hexadec-2-enoyl-CoA + FADH2 (R01279, EC 1.3.8.7). Catalysed by acyl-CoA dehydrogenase: F2A31_02485.
(2) trans-Hexadec-2-enoyl-CoA <=> (S)-3-Hydroxyhexadecanoyl-CoA. (S)-3-Hydroxyhexadecanoyl-CoA <=> trans-Hexadec-2-enoyl-CoA + H2O (R04738, EC 4.2.1.17). Catalysed by enoyl-CoA hydratase: F2A31_07800, F2A31_15070; 3-hydroxyacyl-CoA dehydrogenase / enoyl-CoA hydratase / 3-hydroxybutyryl-CoA epimerase: F2A31_03155; 3-hydroxyacyl-CoA dehydrogenase / enoyl-CoA hydratase / 3-hydroxybutyryl-CoA epimerase / enoyl-CoA isomerase: fadB (F2A31_14120).
(3) (S)-3-Hydroxyhexadecanoyl-CoA <=> 3-Oxopalmitoyl-CoA. (S)-3-Hydroxyhexadecanoyl-CoA + NAD+ <=> 3-Oxopalmitoyl-CoA + NADH + H+ (R04737, EC 1.1.1.35). Catalysed by 3-hydroxyacyl-CoA dehydrogenase / enoyl-CoA hydratase / 3-hydroxybutyryl-CoA epimerase: F2A31_03155; 3-hydroxyacyl-CoA dehydrogenase / enoyl-CoA hydratase / 3-hydroxybutyryl-CoA epimerase / enoyl-CoA isomerase: fadB.
(4) 3-Oxopalmitoyl-CoA <=> Tetradecanoyl-CoA + Acetyl-CoA. Reaction R03991.
(5) Tetradecanoyl-CoA => trans-Tetradec-2-enoyl-CoA. Tetradecanoyl-CoA + FAD <=> trans-Tetradec-2-enoyl-CoA + FADH2 (R03990, EC 1.3.8.7). Catalysed by acyl-CoA dehydrogenase: F2A31_02485.
(6) trans-Tetradec-2-enoyl-CoA <=> (S)-3-Hydroxytetradecanoyl-CoA. (S)-3-Hydroxytetradecanoyl-CoA <=> trans-Tetradec-2-enoyl-CoA + H2O (R04740, EC 4.2.1.17). Catalysed by enoyl-CoA hydratase: F2A31_07800, F2A31_15070; 3-hydroxyacyl-CoA dehydrogenase / enoyl-CoA hydratase / 3-hydroxybutyryl-CoA epimerase: F2A31_03155; 3-hydroxyacyl-CoA dehydrogenase / enoyl-CoA hydratase / 3-hydroxybutyryl-CoA epimerase / enoyl-CoA isomerase: fadB.
(7) (S)-3-Hydroxytetradecanoyl-CoA <=> 3-Oxotetradecanoyl-CoA. (S)-3-Hydroxytetradecanoyl-CoA + NAD+ <=> 3-Oxotetradecanoyl-CoA + NADH (R04739, EC 1.1.1.35). Catalysed by 3-hydroxyacyl-CoA dehydrogenase / enoyl-CoA hydratase / 3-hydroxybutyryl-CoA epimerase: F2A31_03155; 3-hydroxyacyl-CoA dehydrogenase / enoyl-CoA hydratase / 3-hydroxybutyryl-CoA epimerase / enoyl-CoA isomerase: fadB.
(8) 3-Oxotetradecanoyl-CoA <=> Lauroyl-CoA + Acetyl-CoA. Reaction R03858.
(9) Lauroyl-CoA => 2-trans-Dodecenoyl-CoA. Lauroyl-CoA + FAD <=> 2-trans-Dodecenoyl-CoA + FADH2 (R03857, EC 1.3.8.7). Catalysed by acyl-CoA dehydrogenase: F2A31_02485.
(10) 2-trans-Dodecenoyl-CoA <=> (S)-3-Hydroxydodecanoyl-CoA. (S)-3-Hydroxydodecanoyl-CoA <=> 2-trans-Dodecenoyl-CoA + H2O (R04170, EC 4.2.1.17). Catalysed by enoyl-CoA hydratase: F2A31_07800, F2A31_15070; 3-hydroxyacyl-CoA dehydrogenase / enoyl-CoA hydratase / 3-hydroxybutyryl-CoA epimerase: F2A31_03155; 3-hydroxyacyl-CoA dehydrogenase / enoyl-CoA hydratase / 3-hydroxybutyryl-CoA epimerase / enoyl-CoA isomerase: fadB.
(11) (S)-3-Hydroxydodecanoyl-CoA <=> 3-Oxododecanoyl-CoA. (S)-3-Hydroxydodecanoyl-CoA + NAD+ <=> 3-Oxododecanoyl-CoA + NADH + H+ (R04741, EC 1.1.1.35). Catalysed by 3-hydroxyacyl-CoA dehydrogenase / enoyl-CoA hydratase / 3-hydroxybutyryl-CoA epimerase: F2A31_03155; 3-hydroxyacyl-CoA dehydrogenase / enoyl-CoA hydratase / 3-hydroxybutyryl-CoA epimerase / enoyl-CoA isomerase: fadB.
(12) 3-Oxododecanoyl-CoA <=> Decanoyl-CoA + Acetyl-CoA. Reaction R04742.
(13) Decanoyl-CoA => trans-Dec-2-enoyl-CoA. Decanoyl-CoA + FAD <=> trans-Dec-2-enoyl-CoA + FADH2 (R04754, EC 1.3.8.7). Catalysed by acyl-CoA dehydrogenase: F2A31_02485.
(14) trans-Dec-2-enoyl-CoA <=> (S)-Hydroxydecanoyl-CoA. (S)-Hydroxydecanoyl-CoA <=> trans-Dec-2-enoyl-CoA + H2O (R04744, EC 4.2.1.17). Catalysed by enoyl-CoA hydratase: F2A31_07800, F2A31_15070; 3-hydroxyacyl-CoA dehydrogenase / enoyl-CoA hydratase / 3-hydroxybutyryl-CoA epimerase: F2A31_03155; 3-hydroxyacyl-CoA dehydrogenase / enoyl-CoA hydratase / 3-hydroxybutyryl-CoA epimerase / enoyl-CoA isomerase: fadB.
(15) (S)-Hydroxydecanoyl-CoA <=> 3-Oxodecanoyl-CoA. Reaction R04743.
(16) 3-Oxodecanoyl-CoA <=> Octanoyl-CoA + Acetyl-CoA. Reaction R03778.
(17) Octanoyl-CoA => trans-Oct-2-enoyl-CoA. Octanoyl-CoA + FAD <=> trans-Oct-2-enoyl-CoA + FADH2 (R03777, EC 1.3.8.7). Catalysed by acyl-CoA dehydrogenase: F2A31_02485.
(18) trans-Oct-2-enoyl-CoA <=> (S)-3-Hydroxyoctanoyl-CoA. (S)-3-Hydroxyoctanoyl-CoA <=> trans-Oct-2-enoyl-CoA + H2O (R04746, EC 4.2.1.17). Catalysed by enoyl-CoA hydratase: F2A31_07800, F2A31_15070; 3-hydroxyacyl-CoA dehydrogenase / enoyl-CoA hydratase / 3-hydroxybutyryl-CoA epimerase: F2A31_03155; 3-hydroxyacyl-CoA dehydrogenase / enoyl-CoA hydratase / 3-hydroxybutyryl-CoA epimerase / enoyl-CoA isomerase: fadB.
(19) (S)-3-Hydroxyoctanoyl-CoA <=> 3-Oxooctanoyl-CoA. (S)-3-Hydroxyoctanoyl-CoA + NAD+ <=> 3-Oxooctanoyl-CoA + NADH + H+ (R04745, EC 1.1.1.35). Catalysed by 3-hydroxyacyl-CoA dehydrogenase / enoyl-CoA hydratase / 3-hydroxybutyryl-CoA epimerase: F2A31_03155; 3-hydroxyacyl-CoA dehydrogenase / enoyl-CoA hydratase / 3-hydroxybutyryl-CoA epimerase / enoyl-CoA isomerase: fadB.
(20) 3-Oxooctanoyl-CoA <=> Hexanoyl-CoA + Acetyl-CoA. Reaction R04747.
(21) Hexanoyl-CoA => trans-Hex-2-enoyl-CoA. Hexanoyl-CoA + FAD <=> trans-Hex-2-enoyl-CoA + FADH2 (R04751, EC 1.3.8.7). Catalysed by acyl-CoA dehydrogenase: F2A31_02485.
(22) trans-Hex-2-enoyl-CoA <=> (S)-Hydroxyhexanoyl-CoA. (S)-Hydroxyhexanoyl-CoA <=> trans-Hex-2-enoyl-CoA + H2O (R04749, EC 4.2.1.17). Catalysed by enoyl-CoA hydratase: F2A31_07800, F2A31_15070; 3-hydroxyacyl-CoA dehydrogenase / enoyl-CoA hydratase / 3-hydroxybutyryl-CoA epimerase: F2A31_03155; 3-hydroxyacyl-CoA dehydrogenase / enoyl-CoA hydratase / 3-hydroxybutyryl-CoA epimerase / enoyl-CoA isomerase: fadB.
(23) (S)-Hydroxyhexanoyl-CoA <=> 3-Oxohexanoyl-CoA. (S)-Hydroxyhexanoyl-CoA + NAD+ <=> 3-Oxohexanoyl-CoA + NADH + H+ (R04748, EC 1.1.1.35). Catalysed by 3-hydroxyacyl-CoA dehydrogenase / enoyl-CoA hydratase / 3-hydroxybutyryl-CoA epimerase: F2A31_03155; 3-hydroxyacyl-CoA dehydrogenase / enoyl-CoA hydratase / 3-hydroxybutyryl-CoA epimerase / enoyl-CoA isomerase: fadB.
(24) 3-Oxohexanoyl-CoA <=> Butanoyl-CoA + Acetyl-CoA. Reaction R01177.
(25) Butanoyl-CoA => Crotonoyl-CoA. Butanoyl-CoA + FAD <=> FADH2 + Crotonoyl-CoA (R01175, EC 1.3.8.7). Catalysed by acyl-CoA dehydrogenase: F2A31_02485.
(26) Crotonoyl-CoA <=> (S)-3-Hydroxybutanoyl-CoA. (S)-3-Hydroxybutanoyl-CoA <=> Crotonoyl-CoA + H2O (R03026, EC 4.2.1.17). Catalysed by enoyl-CoA hydratase: F2A31_07800, F2A31_15070; 3-hydroxyacyl-CoA dehydrogenase / enoyl-CoA hydratase / 3-hydroxybutyryl-CoA epimerase: F2A31_03155; 3-hydroxyacyl-CoA dehydrogenase / enoyl-CoA hydratase / 3-hydroxybutyryl-CoA epimerase / enoyl-CoA isomerase: fadB.
(27) (S)-3-Hydroxybutanoyl-CoA <=> Acetoacetyl-CoA. (S)-3-Hydroxybutanoyl-CoA + NAD+ <=> Acetoacetyl-CoA + NADH + H+ (R01975, EC 1.1.1.35). Catalysed by 3-hydroxyacyl-CoA dehydrogenase / enoyl-CoA hydratase / 3-hydroxybutyryl-CoA epimerase: F2A31_03155; 3-hydroxyacyl-CoA dehydrogenase / enoyl-CoA hydratase / 3-hydroxybutyryl-CoA epimerase / enoyl-CoA isomerase: fadB.
(28) Acetoacetyl-CoA <=> Acetyl-CoA. Reaction R00238.

Further reactions
Hexadecanoic acid <=> Palmitoyl-CoA. ATP + Hexadecanoic acid + CoA <=> AMP + Palmitoyl-CoA + Diphosphate (R01280, EC 6.2.1.3). Catalysed by long-chain-fatty-acid---CoA ligase: F2A31_09860, F2A31_11185, F2A31_14640.
(S)-3-Hydroxybutanoyl-CoA <=> (R)-3-Hydroxybutanoyl-CoA (R03276, EC 5.1.2.3). Catalysed by 3-hydroxyacyl-CoA dehydrogenase / enoyl-CoA hydratase / 3-hydroxybutyryl-CoA epimerase: F2A31_03155; 3-hydroxyacyl-CoA dehydrogenase / enoyl-CoA hydratase / 3-hydroxybutyryl-CoA epimerase / enoyl-CoA isomerase: fadB.
cis,cis-3,6-Dodecadienoyl-CoA <=> trans,cis-Lauro-2,6-dienoyl-CoA (R04756, EC 5.3.3.8). Catalysed by 3-hydroxyacyl-CoA dehydrogenase / enoyl-CoA hydratase / 3-hydroxybutyryl-CoA epimerase / enoyl-CoA isomerase: fadB.

The pathway described above: Fatty acid degradation - Acinetobacter suaedae
KEGG pathway asue00071
Class: Metabolism > Lipid metabolism

Modules complete in this genome
beta-Oxidation, acyl-CoA synthesis (M00086)
beta-Oxidation (M00087)
